Leptin-insulin signaling overlap
Danio rerio pathway, WikiPathways WP3935
This pathway was inferred from Mus musculus pathway "Leptin Insulin Overlap", WP578 revision, with a 95.0% conversion rate.
Classified as: insulin signaling pathway; leptin system pathway

Overlap of cellular insulin and leptin signaling.

Proteins on this pathway have targeted assays available via the CPTAC Assay Portal.

Interactions (the order is not curated; it follows the arrows of the diagram):
1. PIP2 leads to PIP3
2. PIP3 leads to pdpk1b
3. pdpk1b leads to LO018430.2
4. pdpk1b leads to dgkza
5. (socs3a, socs2, socs1a) inhibits (stat3, jak2b)
6. (stat3, jak2b) leads to stat3
7. jak2b leads to jak2b
8. (pik3r3b, pik3cg) leads to pik3cg

Also drawn, without a connecting line: insb; LEP; insrb; lepr; irs1; irs2b; Irs3; irs4a; pik3cg; pik3r3b

Genes and proteins (16): jak2b, pdpk1b, lepr, socs3a, stat3, pik3r3b, LO018430.2, socs2, pik3cg, insrb, socs1a, insb, dgkza, irs1, irs2b, irs4a

Metabolites: PIP2 (CHEBI:18348), PIP3 (CHEBI:16618)

Diagram labels: IRS; PI3K
References:
- Banks AS et al. (2000) Activation of downstream signals by the long form of the leptin receptor. J Biol Chem. PMID 10799542